A KEGG organism pathway
Organism: Lactobacillus acidophilus La-14 (Prokaryotes > Bacteria > Bacilli > Lactobacillus)
Genes are placed on KEGG's reference pathway by orthology. The organism may not use every step.

Genes:
- LA14_1037: Arginase [K01476; EC 3.5.3.1]
- LA14_1564: Arginase [K01476; EC 3.5.3.1]
- LA14_1011: Ornithine decarboxylase [K01581; EC 4.1.1.17]

Name of this pathway: Efferocytosis - Lactobacillus acidophilus La-14
KEGG pathway lad04148
Class: Cellular Processes > Transport and catabolism
